A KEGG organism pathway
Organism: Micromonospora tulbaghiae (Prokaryotes > Bacteria > Actinomycetota > Micromonospora)
Derived from the reference map by orthology, which does not show that the pathway is active here.

## Reactions
* Urea => CO2. Urea + H2O <=> CO2 + 2 Ammonia (R00131, EC 3.5.1.5). Catalysed by urease subunit alpha: CSH63_02055; urease subunit beta: CSH63_02050; urease subunit gamma: CSH63_02045.
* Urea => HCO3-. Urea + 2 H2O <=> HCO3- + 2 Ammonia (R13420, EC 3.5.1.5). Catalysed by urease subunit alpha: CSH63_02055; urease subunit beta: CSH63_02050; urease subunit gamma: CSH63_02045.

## Other genes on the map
* CSH63_05320: cysteine hydrolase
* CSH63_07225: cysteine hydrolase
* CSH63_21800: hypothetical protein

This pathway is Atrazine degradation - Micromonospora tulbaghiae.
KEGG pathway mtua00791
Class: Metabolism > Xenobiotics biodegradation and metabolism
